Organism: Marinomonas fungiae. Proteins placed by automatic annotation (unreviewed entries).

Member: phosphatidylglycerol--prolipoprotein diacylglyceryl transferase (EC 2.5.1.145). Genes: lgt (Ga0061065_11293, A0A0K6IRL3)
  L-cysteinyl-[prolipoprotein] + a 1,2-diacyl-sn-glycero-3-phospho-(1'-sn-glycerol) = an S-1,2-diacyl-sn-glyceryl-L-cysteinyl-[prolipoprotein] + sn-glycerol 1-phosphate + H(+) [RHEA:56712]

Pathway: lipoprotein biosynthesis (diacylglyceryl transfer) (protein modification) in Marinomonas fungiae.
